# Protein biosynthesis > organelle machinery > plastidial ribosome > plastidial ribosome-associated proteins > ribosome biogenesis factor (RBF1)

Organism: Anthoceros agrestis
Source: MapMan bin assignment (PLAZA 5.0)

Genes assigned to this bin (1):
- AagrBONN_evm.TU.Sc2ySwM_228.435

Identifier: 17.7.2.3.6
Parent bin: Protein biosynthesis > organelle machinery > plastidial ribosome > plastidial ribosome-associated proteins
